EMBL GEMs Micrococcus terreus CGMCC 1 7054: Glycine, serine, alanine, and threonine metabolism
Organism: Micrococcus terreus CGMCC 1 7054
4 reactions and 3 genes.
The model file names no subsystems; reactions are grouped by the subsystem or pathway that their identifiers have in BiGG, VMH, KEGG or MetaCyc, so a group may be only a fragment of its pathway.

- L-2-Amino-3-oxobutanoate + Coenzyme A => Acetyl-CoA + Glycine in the cytosol. Glycine C acetyltransferase  irreversible (EC 2.3.1.37), encoded by WP_091697931.1.
- L-Homoserine + Nicotinamide adenine dinucleotide <=> L-Aspartate 4-semialdehyde + H+ + Nicotinamide adenine dinucleotide - reduced in the cytosol. HSDx (EC 1.1.1.3), encoded by WP_091694705.1.
- L-Allo-threonine => Acetaldehyde + Glycine in the cytosol. L-allo-Threonine Aldolase (EC 4.1.2.5), encoded by WP_091696305.1.
- L-Threonine => Acetaldehyde + Glycine in the cytosol. Threonine aldolase (EC 4.1.2.5), encoded by WP_091696305.1.

Genes: WP_091697931.1, WP_091694705.1, WP_091696305.1